Organism: Passerina amoena. Proteins placed by automatic annotation (unreviewed entries).

Sub-pathway: betaine aldehyde from choline (cytochrome c reductase route)
Step 1 of 1: choline dehydrogenase (EC 1.1.99.1). Genes: Chdh (PASAMO_R01513, A0A852D5W0)
  choline + A = betaine aldehyde + AH2 [RHEA:17433]

Pathway: betaine biosynthesis via choline pathway (amine and polyamine biosynthesis) in Passerina amoena.
